Magi2
Organism: Rattus norvegicus (translated from human by orthology)
Modification: phosphorylation

Substrates and sites (the sources may list a subunit or partner of the modifying enzyme):
1. Pten: Thr383 [KEA; PMID 11035045]